DTDP-L-rhamnose biosynthesis in Sphingomonas populi

Class: Carbohydrate biosynthesis. Proteins placed by automatic annotation (unreviewed entries).

Member: dTDP-4-dehydrorhamnose 3,5-epimerase (EC 5.1.3.13). Genes: rfbC (EWE75_20605, A0A4Q6XTJ1)
  dTDP-4-dehydro-6-deoxy-alpha-D-glucose = dTDP-4-dehydro-beta-L-rhamnose [RHEA:16969]
Member: dTDP-4-dehydrorhamnose reductase (EC 1.1.1.133). Genes: rfbD (EWE75_20615, A0A4Q6XTW0)
  dTDP-beta-L-rhamnose + NADP(+) = dTDP-4-dehydro-beta-L-rhamnose + NADPH + H(+) [RHEA:21796]
